1-deoxy-D-xylulose 5-phosphate biosynthesis in Pararhodobacter marinus

Class: Metabolic intermediate biosynthesis. Proteins placed by automatic annotation (unreviewed entries).

Sub-pathway: 1-deoxy-D-xylulose 5-phosphate from D-glyceraldehyde 3-phosphate and pyruvate
Step 1 of 1: 1-deoxy-D-xylulose-5-phosphate synthase (EC 2.2.1.7). Genes: dxs (C4N9_01645, A0A2U2CIT9)
  D-glyceraldehyde 3-phosphate + pyruvate + H(+) = 1-deoxy-D-xylulose 5-phosphate + CO2 [RHEA:12605]
